Ubiquinone biosynthesis in Azospirillum griseum

Class: Cofactor biosynthesis. Proteins placed by automatic annotation (unreviewed entries).

Member: 4-hydroxybenzoate polyprenyltransferase (EC 2.5.1.39). Genes: ubiA (EJ903_01400, A0A431VNX2)
  all-trans-octaprenyl diphosphate + 4-hydroxybenzoate = 4-hydroxy-3-(all-trans-octaprenyl)benzoate + diphosphate [RHEA:27782]
Member: 2-methoxy-6-polyprenyl-1,4-benzoquinol methylase (EC 2.1.1.201); demethylmenaquinone methyltransferase (EC 2.1.1.163). Genes: ubiE (EJ903_17190, A0A3S0HVV7)
  a 2-methoxy-6-(all-trans-polyprenyl)benzene-1,4-diol + S-adenosyl-L-methionine = a 5-methoxy-2-methyl-3-(all-trans-polyprenyl)benzene-1,4-diol + S-adenosyl-L-homocysteine + H(+) [RHEA:28286]
  a 2-demethylmenaquinol + S-adenosyl-L-methionine = a menaquinol + S-adenosyl-L-homocysteine + H(+) [RHEA:42640]
Member: 3-demethylubiquinol 3-O-methyltransferase (EC 2.1.1.64); 2-polyprenyl-6-hydroxyphenol methylase (EC 2.1.1.222). Genes: ubiG (EJ903_12405, A0A431VGK2)
  a 3-demethylubiquinol + S-adenosyl-L-methionine = a ubiquinol + S-adenosyl-L-homocysteine + H(+) [RHEA:44380]
  a 3-(all-trans-polyprenyl)benzene-1,2-diol + S-adenosyl-L-methionine = a 2-methoxy-6-(all-trans-polyprenyl)phenol + S-adenosyl-L-homocysteine + H(+) [RHEA:31411]
Member: 3-demethoxyubiquinol 3-hydroxylase (EC 1.14.99.60). Genes: coq7 (EJ903_13215, A0A431VGP6)
  a 5-methoxy-2-methyl-3-(all-trans-polyprenyl)benzene-1,4-diol + AH2 + O2 = a 3-demethylubiquinol + A + H2O [RHEA:50908]
Other members. Genes: EJ903_07890 (A0A3S0K629), ubiB (EJ903_17185, A0A431VEJ9)
